Penicillin and cephalosporin biosynthesis - Streptomyces dangxiongensis
KEGG pathway sdd00311
Organism: Streptomyces dangxiongensis (Prokaryotes > Bacteria > Actinomycetota > Streptomyces)
Genes are placed on KEGG's reference pathway by orthology. The organism may not use every step.
Class: Metabolism > Biosynthesis of other secondary metabolites

## Reactions
* Cephalosporin C => Deacetylcephalosporin C. Cephalosporin C + H2O <=> Deacetylcephalosporin C + Acetate (R03062, EC 3.1.1.41). Catalysed by cephalosporin-C deacetylase: D9753_32605.
* Penicillin => 6-Aminopenicillanate. Penicillin + H2O <=> Carboxylate + 6-Aminopenicillanate (R02170, EC 3.5.1.11). Catalysed by penicillin G amidase: D9753_18400, D9753_20565.
